Target: Ighm
Organism: Rattus norvegicus (translated from human by orthology)
Identifier: F1LPR6

Regulation collected from pathway and interaction resources:
- Foxp3 regulates transcription of Ighm [HTRIdb; PMID 20554955]